Predicted complex NTPCR-RTN4RL2-SDF2L1-SEMA3A and others
Organism: Homo sapiens
Complex Portal accession: CPX-14995

Components:
- SEMA3A (Semaphorin-3A, UniProt Q14563)
- RTN4RL2 (Reticulon-4 receptor-like 2, UniProt Q86UN3)
- TMTC2 (Protein O-mannosyl-transferase TMTC2, UniProt Q8N394)
- NTPCR (Cancer-related nucleoside-triphosphatase, UniProt Q9BSD7)
- SDF2L1 (Stromal cell-derived factor 2-like protein 1, UniProt Q9HCN8)

hu.MAP: huMAP3_01866.1
Evidence: machine learning method evidence used in automatic assertion (ECO:0008004)